Glutathione biosynthesis in Carnobacterium viridans

Class: Sulfur metabolism. Proteins placed by automatic annotation (unreviewed entries).

Sub-pathway: glutathione from L-cysteine and L-glutamate
Step 1 of 2: glutamate--cysteine ligase (EC 6.3.2.2); glutathione synthase (EC 6.3.2.3). Genes: gshAB (SAMN04487752_0355, A0A1H0XP72)
  L-cysteine + L-glutamate + ATP = gamma-L-glutamyl-L-cysteine + ADP + phosphate + H(+) [RHEA:13285]
  gamma-L-glutamyl-L-cysteine + glycine + ATP = glutathione + ADP + phosphate + H(+) [RHEA:13557]
